KBase model GCF_000953535.1: Galactose metabolism
Organism: Fermentimonas caenicola
4 reactions and 7 genes.
The model file names no subsystems; reactions are grouped by the subsystem or pathway that their identifiers have in BiGG, VMH, KEGG or MetaCyc, so a group may be only a fragment of its pathway.

- ATP + D-Tagatose 6-phosphate <=> ADP + H+ + D-Tagatose 1,6-biphosphate in the cytosol. ATP:D-tagatose-6-phosphate 1-phosphotransferase (EC 2.7.1.11, 2.7.1.144, 2.7.1.56), encoded by ING2E5B_RS10295 and ING2E5B_RS07650.
- UDP-glucose <=> UDP-galactose in the cytosol. UDPglucose 4-epimerase (EC 5.1.3.2), encoded by ING2E5B_RS02560 and ING2E5B_RS06105.
- H2O + Melitose => D-Fructose + Melibiose in the cytosol. Raffinose fructohydrolase (EC 3.2.1.26), encoded by ING2E5B_RS02985 and ING2E5B_RS02980.
- ATP + Galactose <=> ADP + H+ + D-Galactose 1-phosphate in the cytosol. ATP:D-galactose 1-phosphotransferase (EC 2.7.1.6), encoded by ING2E5B_RS05420.

Genes: ING2E5B_RS10295, ING2E5B_RS07650, ING2E5B_RS02560, ING2E5B_RS06105, ING2E5B_RS02985, ING2E5B_RS02980, ING2E5B_RS05420